Organism: Trifolium pratense
Source: MapMan bin assignment (PLAZA 5.0)

Genes assigned to this bin (2):
- TPR.G27075
- TPR.G21660

MapMan bin: Protein biosynthesis > ribosome biogenesis > rRNA biosynthesis > post-transcriptional rRNA modification > pseudouridylation > H/ACA small nucleolar ribonucleoprotein (snoRNP) rRNA pseudouridylation complex > non-core component Nhp2/Naf1
Identifier: 17.1.1.2.2.1.4
Parent bin: Protein biosynthesis > ribosome biogenesis > rRNA biosynthesis > post-transcriptional rRNA modification > pseudouridylation > H/ACA small nucleolar ribonucleoprotein (snoRNP) rRNA pseudouridylation complex
